Phosphatidylglycerol biosynthesis in Pseudohaliea rubra DSM 19751

Class: Phospholipid metabolism. Proteins placed by automatic annotation (unreviewed entries).

Sub-pathway: phosphatidylglycerol from CDP-diacylglycerol
Step 2 of 2: phosphatidylglycerophosphatase (EC 3.1.3.27). Genes: HRUBRA_02613 (A0A095VMX8)
  a 1,2-diacyl-sn-glycero-3-phospho-(1'-sn-glycero-3'-phosphate) + H2O = a 1,2-diacyl-sn-glycero-3-phospho-(1'-sn-glycerol) + phosphate [RHEA:33751]
